A KEGG organism pathway
Organism: Francisella philomiragia GA01-2794 (Prokaryotes > Bacteria > other Gammaproteobacteria > Francisella)
Projected from a reference pathway through KEGG orthologs, so not all of it need apply to this organism.

Reaction sequence 1
(1) Acetyl-CoA + Oxaloacetate <=> Citrate. Citrate + CoA <=> Acetyl-CoA + H2O + Oxaloacetate (R00351, EC 2.3.3.1). Catalysed by citrate synthase: gltA (LA55_1913).
(2) Citrate <=> Isocitrate. Citrate <=> cis-Aconitate + H2O (R01325, EC 4.2.1.3). Catalysed by aconitate hydratase: acnA (LA55_1895). Then: Isocitrate <=> cis-Aconitate + H2O (R01900, EC 4.2.1.3). Catalysed by aconitate hydratase: acnA. Alternatively: Citrate <=> Isocitrate (R01324, EC 4.2.1.3). Catalysed by aconitate hydratase: acnA.
(3) Isocitrate => 2-Oxoglutarate. Isocitrate + NADP+ <=> Oxalosuccinate + NADPH + H+ (R01899, EC 1.1.1.42). Catalysed by isocitrate dehydrogenase: LA55_1669. Then: Oxalosuccinate <=> 2-Oxoglutarate + CO2 (R00268, EC 1.1.1.42). Catalysed by isocitrate dehydrogenase: LA55_1669. Alternatively: Isocitrate + NADP+ <=> 2-Oxoglutarate + CO2 + NADPH + H+ (R00267, EC 1.1.1.42). Catalysed by isocitrate dehydrogenase: LA55_1669.
(4) 2-Oxoglutarate + Enzyme N6-(lipoyl)lysine => [Dihydrolipoyllysine-residue succinyltransferase] S-succinyldihydrolipoyllysine. 2-Oxoglutarate + Thiamin diphosphate <=> 3-Carboxy-1-hydroxypropyl-ThPP + CO2 (R00621, EC 1.2.4.2). Catalysed by 2-oxoglutarate dehydrogenase E1 component: sucA (LA55_1908). Then: 3-Carboxy-1-hydroxypropyl-ThPP + Enzyme N6-(lipoyl)lysine <=> [Dihydrolipoyllysine-residue succinyltransferase] S-succinyldihydrolipoyllysine + Thiamin diphosphate (R03316, EC 1.2.4.2). Catalysed by 2-oxoglutarate dehydrogenase E1 component: sucA. Alternatively: 2-Oxoglutarate + Enzyme N6-(lipoyl)lysine <=> [Dihydrolipoyllysine-residue succinyltransferase] S-succinyldihydrolipoyllysine + CO2 (R01700, EC 1.2.4.2). Catalysed by 2-oxoglutarate dehydrogenase E1 component: sucA.
(5) [Dihydrolipoyllysine-residue succinyltransferase] S-succinyldihydrolipoyllysine <=> Succinyl-CoA + Enzyme N6-(dihydrolipoyl)lysine. Succinyl-CoA + Enzyme N6-(dihydrolipoyl)lysine <=> CoA + [Dihydrolipoyllysine-residue succinyltransferase] S-succinyldihydrolipoyllysine (R02570, EC 2.3.1.61). Catalysed by 2-oxoglutarate dehydrogenase E2 component (dihydrolipoamide succinyltransferase): sucB (LA55_1907).
(6) Enzyme N6-(dihydrolipoyl)lysine <=> Enzyme N6-(lipoyl)lysine. Enzyme N6-(dihydrolipoyl)lysine + NAD+ <=> Enzyme N6-(lipoyl)lysine + NADH + H+ (R07618, EC 1.8.1.4). Catalysed by dihydrolipoyl dehydrogenase: lpdA (LA55_1723).
(7) Succinyl-CoA <=> Succinate. ATP + Succinate + CoA <=> ADP + Orthophosphate + Succinyl-CoA (R00405, EC 6.2.1.5). Catalysed by succinyl-CoA synthetase alpha subunit: sucD (LA55_602); succinyl-CoA synthetase beta subunit: sucC (LA55_603).
(8) Succinate <=> Fumarate. Quinone + Succinate <=> Hydroquinone + Fumarate (R02164, EC 1.3.5.1). Catalysed by succinate dehydrogenase flavoprotein subunit: sdhA (LA55_1910); succinate dehydrogenase iron-sulfur subunit: LA55_1909; succinate dehydrogenase cytochrome b subunit: sdhC (LA55_1912); succinate dehydrogenase membrane anchor subunit: sdhD (LA55_1911).
(9) Fumarate <=> (S)-Malate. (S)-Malate <=> Fumarate + H2O (R01082, EC 4.2.1.2). Catalysed by fumarate hydratase, class I: LA55_342; fumarate hydratase, class II: fumC (LA55_201).
(10) (S)-Malate <=> Oxaloacetate. (S)-Malate + NAD+ <=> Oxaloacetate + NADH + H+ (R00342, EC 1.1.1.37). Catalysed by malate dehydrogenase: mdh (LA55_1166).

Reaction sequence 2
(1) Pyruvate + Thiamin diphosphate => 2-(alpha-Hydroxyethyl)thiamine diphosphate. Pyruvate + Thiamin diphosphate <=> 2-(alpha-Hydroxyethyl)thiamine diphosphate + CO2 (R00014, EC 1.2.4.1). Catalysed by pyruvate dehydrogenase E1 component: aceE (LA55_1725).
(2) 2-(alpha-Hydroxyethyl)thiamine diphosphate + Enzyme N6-(lipoyl)lysine <=> [Dihydrolipoyllysine-residue acetyltransferase] S-acetyldihydrolipoyllysine + Thiamin diphosphate (R03270, EC 1.2.4.1). Catalysed by pyruvate dehydrogenase E1 component: aceE.
(3) [Dihydrolipoyllysine-residue acetyltransferase] S-acetyldihydrolipoyllysine <=> Acetyl-CoA + Enzyme N6-(dihydrolipoyl)lysine. Acetyl-CoA + Enzyme N6-(dihydrolipoyl)lysine <=> CoA + [Dihydrolipoyllysine-residue acetyltransferase] S-acetyldihydrolipoyllysine (R02569, EC 2.3.1.12). Catalysed by pyruvate dehydrogenase E2 component (dihydrolipoyllysine-residue acetyltransferase): aceF (LA55_1724).
  Alternative to steps 1-3: Pyruvate => Acetyl-CoA. Pyruvate + CoA + NAD+ <=> Acetyl-CoA + CO2 + NADH + H+ (R00209, EC 1.2.1.104). Catalysed by pyruvate dehydrogenase E1 component: aceE; dihydrolipoyl dehydrogenase: lpdA; pyruvate dehydrogenase E2 component (dihydrolipoyllysine-residue acetyltransferase): aceF.
(4) Enzyme N6-(dihydrolipoyl)lysine <=> Enzyme N6-(lipoyl)lysine. Reaction R07618 (lpdA), as in step 6 of reaction sequence 1.

Further reactions
  Oxaloacetate => Phosphoenolpyruvate. ATP + Oxaloacetate <=> ADP + Phosphoenolpyruvate + CO2 (R00341, EC 4.1.1.49). Catalysed by phosphoenolpyruvate carboxykinase (ATP): LA55_544.

The pathway described above: Citrate cycle (TCA cycle) - Francisella philomiragia GA01-2794
KEGG pathway fpz00020
Class: Metabolism > Carbohydrate metabolism

Modules complete in this genome
  Citrate cycle, first carbon oxidation, oxaloacetate => 2-oxoglutarate (M00010)
  Citrate cycle, second carbon oxidation, 2-oxoglutarate => oxaloacetate (M00011)
  Gluconeogenesis, oxaloacetate => fructose-6P (M00003)
  Citrate cycle (TCA cycle, Krebs cycle) (M00009)
  Pyruvate oxidation, pyruvate => acetyl-CoA (M00307)
